TRNA-queuosine biosynthesis in Salmonirosea aquatica

Class: tRNA modification. Proteins placed by automatic annotation (unreviewed entries).

Member: tRNA-guanosine(34) preQ1 transglycosylase (EC 2.4.2.29). Genes: tgt (GBK04_16840, A0A7C9BKR1)
  7-aminomethyl-7-carbaguanine + guanosine(34) in tRNA = 7-aminomethyl-7-carbaguanosine(34) in tRNA + guanine [RHEA:24104]
Member: S-adenosylmethionine:tRNA ribosyltransferase-isomerase (EC 2.4.99.17). Genes: queA (GBK04_20180, A0A7C9BJ93), queA (GBK04_16710, A0A7C9FDT9)
  7-aminomethyl-7-carbaguanosine(34) in tRNA + S-adenosyl-L-methionine = epoxyqueuosine(34) in tRNA + adenine + L-methionine + 2 H(+) [RHEA:32155]
Member: epoxyqueuosine reductase (EC 1.17.99.6). Genes: queG (GBK04_22860, A0A7C9FZU7)
  epoxyqueuosine(34) in tRNA + AH2 = queuosine(34) in tRNA + A + H2O [RHEA:32159]
